A KEGG organism pathway
Organism: Leisingera caerulea (Prokaryotes > Bacteria > Alphaproteobacteria > Leisingera)
Projected from a reference pathway through KEGG orthologs, so not all of it need apply to this organism.

Reactions
- L-Tyrosine <=> 3-(4-Hydroxyphenyl)pyruvate. L-Tyrosine + 2-Oxoglutarate <=> 3-(4-Hydroxyphenyl)pyruvate + L-Glutamate (R00734, EC 2.6.1.1, 2.6.1.9). Catalysed by aspartate aminotransferase: K3721_06185; aspartate aminotransferase: K3721_01740; histidinol-phosphate aminotransferase: hisC (K3721_04435), K3721_05195.
- Prephenate => 3-(4-Hydroxyphenyl)pyruvate. Prephenate + NAD+ <=> 3-(4-Hydroxyphenyl)pyruvate + CO2 + NADH + H+ (R01728, EC 1.3.1.12). Catalysed by cyclohexadieny/prephenate dehydrogenase: K3721_04440.

The pathway described above: Novobiocin biosynthesis - Leisingera caerulea
KEGG pathway lcae00401
Class: Metabolism > Biosynthesis of other secondary metabolites
